Cellular respiration > oxidative phosphorylation > cytochrome c oxidase complex
Allium sativum, MapMan bin assignment (PLAZA 5.0)

Identifier: 2.4.5
Parent bin: Cellular respiration > oxidative phosphorylation
Child terms with annotated genes: Cellular respiration > oxidative phosphorylation > cytochrome c oxidase complex > core components (16); Cellular respiration > oxidative phosphorylation > cytochrome c oxidase complex > accessory assembly components (21)

Cellular respiration > oxidative phosphorylation > cytochrome c oxidase complex > core components (16):
Asa0G02714, Asa0G03328, Asa1G01327, Asa2G04761, Asa2G04813, Asa2G06104, Asa3G02442, Asa4G04316, Asa5G00676, Asa5G01889, Asa6G00275, Asa6G05062, Asa6G05065, Asa6G05104, Asa7G04133, Asa7G06047

Cellular respiration > oxidative phosphorylation > cytochrome c oxidase complex > accessory assembly components (21):
Asa6G04414 Asa3G02338 Asa5G04449 Asa1G03055 Asa2G05629 Asa7G06091 Asa6G06557 Asa7G04657 Asa8G01871 Asa7G04651 Asa4G03008 Asa1G00839 Asa7G07366 Asa3G03306 Asa3G01706 Asa3G03472 Asa8G05237 Asa8G01863 Asa7G01036 Asa0G04058 Asa7G01120
